Organism: Noviherbaspirillum autotrophicum. Proteins placed by automatic annotation (unreviewed entries).

Sub-pathway: (S)-malate from isocitrate
Step 2 of 2: malate synthase (EC 2.3.3.9). Genes: glcB (TSA66_13400, A0A0C1Y3A3)
  glyoxylate + acetyl-CoA + H2O = (S)-malate + CoA + H(+) [RHEA:18181]

Pathway: glyoxylate cycle (carbohydrate metabolism) in Noviherbaspirillum autotrophicum.
